UDP-N-acetyl-alpha-D-glucosamine biosynthesis in Thermoanaerobacter kivui

Class: Nucleotide-sugar biosynthesis. Proteins placed by automatic annotation (unreviewed entries).

Sub-pathway: UDP-N-acetyl-alpha-D-glucosamine from N-acetyl-alpha-D-glucosamine 1-phosphate
Step 1 of 1: UDP-N-acetylglucosamine diphosphorylase (EC 2.7.7.23); glucosamine-1-phosphate N-acetyltransferase (EC 2.3.1.157). Genes: glmU (TKV_c23050, A0A097AUC5)
  N-acetyl-alpha-D-glucosamine 1-phosphate + UTP + H(+) = UDP-N-acetyl-alpha-D-glucosamine + diphosphate [RHEA:13509]
  alpha-D-glucosamine 1-phosphate + acetyl-CoA = N-acetyl-alpha-D-glucosamine 1-phosphate + CoA + H(+) [RHEA:13725]
